Pathway: Flagellar assembly - Lysinibacillus xylanilyticus
KEGG pathway lxn02040
Organism: Lysinibacillus xylanilyticus (Prokaryotes > Bacteria > Bacilli > Lysinibacillus)
The steps and any description are KEGG's general ones. This genome's genes are matched to them by orthology.
Only part of this genome's gene assignments is listed here.
Class: Cellular Processes > Cell motility

Genes
  rpoD (ACQCPS_17810): RNA polymerase primary sigma factor [K03086]
  rpoN (ACQCPS_06460): RNA polymerase sigma-54 factor [K03092]
  rpoN (ACQCPS_18005): RNA polymerase sigma-54 factor [K03092]
